IMP biosynthesis via de novo pathway in Mycolicibacterium chubuense

Class: Purine metabolism. Proteins placed by automatic annotation (unreviewed entries).

Sub-pathway: IMP from 5-formamido-1-(5-phospho-D-ribosyl)imidazole-4-carboxamide
Step 1 of 1: IMP cyclohydrolase (EC 3.5.4.10); phosphoribosylaminoimidazolecarboxamide formyltransferase (EC 2.1.2.3). Genes: purH (MCHUDSM44219_04043, A0A0J6VWY1)
  IMP + H2O = 5-formamido-1-(5-phospho-D-ribosyl)imidazole-4-carboxamide [RHEA:18445]
  (6R)-10-formyltetrahydrofolate + 5-amino-1-(5-phospho-beta-D-ribosyl)imidazole-4-carboxamide = 5-formamido-1-(5-phospho-D-ribosyl)imidazole-4-carboxamide + (6S)-5,6,7,8-tetrahydrofolate [RHEA:22192]

Sub-pathway: N(1)-(5-phospho-D-ribosyl)glycinamide from 5-phospho-alpha-D-ribose 1-diphosphate
Step 1 of 2: amidophosphoribosyltransferase (EC 2.4.2.14). Genes: purF (MCHUDSM44219_05054, A0A0J6VPZ1)
  5-phospho-beta-D-ribosylamine + L-glutamate + diphosphate = 5-phospho-alpha-D-ribose 1-diphosphate + L-glutamine + H2O [RHEA:14905]
Step 2 of 2: phosphoribosylamine--glycine ligase (EC 6.3.4.13). Genes: purD (MCHUDSM44219_01062, A0A0J6ZGA3)
  5-phospho-beta-D-ribosylamine + glycine + ATP = N(1)-(5-phospho-beta-D-ribosyl)glycinamide + ADP + phosphate + H(+) [RHEA:17453]

Sub-pathway: N(2)-formyl-N(1)-(5-phospho-D-ribosyl)glycinamide from N(1)-(5-phospho-D-ribosyl)glycinamide (10-formyl THF route)
Step 1 of 1: phosphoribosylglycinamide formyltransferase 1 (EC 2.1.2.2). Genes: purN (MCHUDSM44219_04044, A0A0J6VV20)
  N(1)-(5-phospho-beta-D-ribosyl)glycinamide + (6R)-10-formyltetrahydrofolate = N(2)-formyl-N(1)-(5-phospho-beta-D-ribosyl)glycinamide + (6S)-5,6,7,8-tetrahydrofolate + H(+) [RHEA:15053]

Sub-pathway: 5-amino-1-(5-phospho-D-ribosyl)imidazole from N(2)-formyl-N(1)-(5-phospho-D-ribosyl)glycinamide
Step 1 of 2: phosphoribosylformylglycinamidine synthase (EC 6.3.5.3). Genes: purL (MCHUDSM44219_05059, A0A0J6VPZ8), purS (MCHUDSM44219_05067, A0A0J6VS18)
  N(2)-formyl-N(1)-(5-phospho-beta-D-ribosyl)glycinamide + L-glutamine + ATP + H2O = 2-formamido-N(1)-(5-O-phospho-beta-D-ribosyl)acetamidine + L-glutamate + ADP + phosphate + H(+) [RHEA:17129]
Step 1 of 2: phosphoribosylformylglycinamidine synthase (EC 6.3.5.3); glutaminase (EC 3.5.1.2). Genes: purQ (MCHUDSM44219_05066, A0A0J6YH98)
  N(2)-formyl-N(1)-(5-phospho-beta-D-ribosyl)glycinamide + L-glutamine + ATP + H2O = 2-formamido-N(1)-(5-O-phospho-beta-D-ribosyl)acetamidine + L-glutamate + ADP + phosphate + H(+) [RHEA:17129]
  L-glutamine + H2O = L-glutamate + NH4(+) [RHEA:15889]
Step 2 of 2: phosphoribosylformylglycinamidine cyclo-ligase (EC 6.3.3.1). Genes: purM (MCHUDSM44219_05050, A0A0J6VMK7)
  2-formamido-N(1)-(5-O-phospho-beta-D-ribosyl)acetamidine + ATP = 5-amino-1-(5-phospho-beta-D-ribosyl)imidazole + ADP + phosphate + H(+) [RHEA:23032]

Sub-pathway: 5-amino-1-(5-phospho-D-ribosyl)imidazole-4-carboxylate from 5-amino-1-(5-phospho-D-ribosyl)imidazole (N5-CAIR route)
Step 1 of 2: 5-(carboxyamino)imidazole ribonucleotide synthase (EC 6.3.4.18). Genes: purK (MCHUDSM44219_00692, A0A0J6WM03)
  5-amino-1-(5-phospho-beta-D-ribosyl)imidazole + hydrogencarbonate + ATP = 5-carboxyamino-1-(5-phospho-D-ribosyl)imidazole + ADP + phosphate + 2 H(+) [RHEA:19317]
Step 2 of 2: 5-(carboxyamino)imidazole ribonucleotide mutase (EC 5.4.99.18). Genes: purE (MCHUDSM44219_00688, A0A0J6ZHN7)
  5-carboxyamino-1-(5-phospho-D-ribosyl)imidazole + H(+) = 5-amino-1-(5-phospho-D-ribosyl)imidazole-4-carboxylate [RHEA:13193]

Sub-pathway: 5-amino-1-(5-phospho-D-ribosyl)imidazole-4-carboxamide from 5-amino-1-(5-phospho-D-ribosyl)imidazole-4-carboxylate
Step 1 of 2: phosphoribosylaminoimidazolesuccinocarboxamide synthase (EC 6.3.2.6). Genes: purC (MCHUDSM44219_01072, A0A0J6ZGB2)
  5-amino-1-(5-phospho-D-ribosyl)imidazole-4-carboxylate + L-aspartate + ATP = (2S)-2-[5-amino-1-(5-phospho-beta-D-ribosyl)imidazole-4-carboxamido]succinate + ADP + phosphate + 2 H(+) [RHEA:22628]
Step 2 of 2: adenylosuccinate lyase (EC 4.3.2.2). Genes: purB (MCHUDSM44219_01068, A0A0J6WQ54)
  (2S)-2-[5-amino-1-(5-phospho-beta-D-ribosyl)imidazole-4-carboxamido]succinate = 5-amino-1-(5-phospho-beta-D-ribosyl)imidazole-4-carboxamide + fumarate [RHEA:23920]
  N(6)-(1,2-dicarboxyethyl)-AMP = fumarate + AMP [RHEA:16853]

Sub-pathway: formate from 10-formyl-5,6,7,8-tetrahydrofolate
Step 1 of 1: formyltetrahydrofolate deformylase (EC 3.5.1.10). Genes: purU (MCHUDSM44219_00275, A0A0J6WRP7)
  (6R)-10-formyltetrahydrofolate + H2O = (6S)-5,6,7,8-tetrahydrofolate + formate + H(+) [RHEA:19833]
